One subsystem of EMBL GEMs Mycobacterium malmesburyense WCM 7299, a genome-scale metabolic model of Mycobacterium malmesburyense WCM 7299: 6 reactions and 6 genes.
The model file names no subsystems; reactions are grouped by the subsystem or pathway that their identifiers have in BiGG, VMH, KEGG or MetaCyc, so a group may be only a fragment of its pathway.

- L-Lysine + O2 -> CO2 + H+ + H2O + 5-Aminopentanamide in the cytosol. Lysine oxygenase (EC 1.13.12.2), encoded by WP_090345309.1.
- H2O + 5-Aminopentanamide -> 5-Aminopentanoate + Ammonia in the cytosol. APENTAMAH (EC 3.5.1.30), no gene assigned.
- 2-Oxoglutarate + 5-Aminopentanoate <-> L-Glutamate + 5-Oxopentanoate in the cytosol. 5-aminopentanoate:2-oxoglutarate aminotransferase (EC 2.6.1.48), encoded by WP_090344408.1.
- H2O + Nicotinamide adenine dinucleotide + 5-Oxopentanoate -> 2 H+ + Nicotinamide adenine dinucleotide - reduced + Glutarate in the cytosol. Glutarate-semialdehyde:NAD+ oxidoreductase (EC 1.2.1.20), encoded by WP_090343756.1 or WP_090344407.1.
- ATP + Coenzyme A + Glutarate -> ADP + Phosphate + Glutaryl-CoA in the cytosol. Glutaryl-CoA synthetase (EC 6.2.1.6), no gene assigned.
- Flavin adenine dinucleotide oxidized + H+ + Glutaryl-CoA -> Crotonoyl-CoA + CO2 + Flavin adenine dinucleotide reduced in the cytosol. Glutaryl-CoA dehydrogenase (citosol) (EC 1.3.99.7), encoded by WP_090340466.1 or WP_090344686.1.

Subsystem: Lysine metabolism